Organism: Dinoponera quadriceps. Proteins placed by automatic annotation (unreviewed entries).

Sub-pathway: D-glyceraldehyde 3-phosphate and acetaldehyde from 2-deoxy-alpha-D-ribose 1-phosphate
Step 2 of 2: deoxyribose-phosphate aldolase (EC 4.1.2.4). Genes: LOC106752332 (A0A6P3YG32)
  2-deoxy-D-ribose 5-phosphate = D-glyceraldehyde 3-phosphate + acetaldehyde [RHEA:12821]

Pathway: 2-deoxy-D-ribose 1-phosphate degradation (carbohydrate degradation) in Dinoponera quadriceps.
